RNA processing > pre-RNA splicing > U2-type-intron-specific major spliceosome > U2 small nuclear ribonucleoprotein particle (snRNP) > splicing factor 3B complex > component SF3B2/SAP145
Beta vulgaris subsp. vulgaris, MapMan bin assignment (MapMan store resource 534)

Identifier: 16.1.1.2.4.2
Parent bin: RNA processing > pre-RNA splicing > U2-type-intron-specific major spliceosome > U2 small nuclear ribonucleoprotein particle (snRNP) > splicing factor 3B complex

Genes assigned to this bin (1):
- bv8_183700_zsqt
